# Glycerophospholipid metabolism - Pseudomonas tussilaginis
KEGG pathway ptus00564
Organism: Pseudomonas tussilaginis (Prokaryotes > Bacteria > other Gammaproteobacteria > Pseudomonas)
Derived from the reference map by orthology, which does not show that the pathway is active here.
Only part of this genome's gene assignments is listed here.
Class: Metabolism > Lipid metabolism

## Reactions
* Phosphatidylserine => Phosphatidylethanolamine. Phosphatidylserine <=> Phosphatidylethanolamine + CO2 (R02055, EC 4.1.1.65). Catalysed by phosphatidylserine decarboxylase: asd (QC631_023210).
* sn-Glycerol 3-phosphate <=> Glycerone phosphate. sn-Glycerol 3-phosphate + FAD <=> Glycerone phosphate + FADH2 (R00848, EC 1.1.5.3). Catalysed by glycerol-3-phosphate dehydrogenase: glpD (QC631_004950).
* sn-Glycerol 3-phosphate => 1-Acyl-sn-glycerol 3-phosphate. sn-Glycerol 3-phosphate + Acyl-CoA <=> 1-Acyl-sn-glycerol 3-phosphate + CoA (R00851, EC 2.3.1.15). Catalysed by glycerol-3-phosphate O-acyltransferase: plsB (QC631_019620).
* CDP-diacylglycerol => Phosphatidylglycerophosphate. CDP-diacylglycerol + sn-Glycerol 3-phosphate <=> CMP + Phosphatidylglycerophosphate (R01801, EC 2.7.8.5). Catalysed by CDP-diacylglycerol---glycerol-3-phosphate 3-phosphatidyltransferase: pgsA (QC631_008875).

## Modules complete in this genome
* Phosphatidylethanolamine (PE) biosynthesis, PA => PS => PE (M00093)
